Proline degradation in Microbacter sp. GSS18

Genome GCA_029319145.1 (Bacteroidota); 2 of 2 orthologous groups present.

- AdhE, Succinate-semialdehyde dehydrogenase (COG1012; EC 1.2.1.16): P0L94_00260 (WES64516.1, 489 aa), P0L94_06505 (WES65719.1, 475 aa), P0L94_06570 (WES65731.1, 899 aa), P0L94_09415 (WES66282.1, 489 aa), P0L94_09445 (WES62683.1, 519 aa), P0L94_09465 (WES62687.1, 475 aa), P0L94_10120 (WES62815.1, 504 aa), P0L94_10870 (WES62955.1, 510 aa), P0L94_11005 (WES62981.1, 495 aa), P0L94_11315 (WES63043.1, 481 aa), P0L94_11980 (WES63174.1, 1242 aa), P0L94_12515 (WES63279.1, 486 aa), P0L94_12880 (WES63352.1, 494 aa), P0L94_12925 (WES63361.1, 499 aa), P0L94_14075 (WES63587.1, 515 aa), P0L94_15200 (WES63805.1, 579 aa), P0L94_16040 (WES63965.1, 701 aa), P0L94_16110 (WES63979.1, 462 aa), P0L94_16325 (WES64022.1, 497 aa), P0L94_16540 (WES64064.1, 502 aa), P0L94_17965 (WES64337.1, 517 aa), P0L94_18565 (WES64456.1, 453 aa)
- PutA, Proline dehydrogenase (COG0506; EC 1.5.5.2): P0L94_11980 (WES63174.1, 1242 aa)
